# Pyrimidine metabolism - Dictyostelium purpureum (cellular slime mold)
KEGG pathway dpp00240
Organism: Dictyostelium purpureum (cellular slime mold) (Eukaryotes > Protists > Amoebozoa > Dictyostelia)
The steps and any description are KEGG's general ones. This genome's genes are matched to them by orthology.
Class: Metabolism > Nucleotide metabolism

Pyrimidine degradation, uracil => beta-alanine, thymine => 3-aminoisobutanoate (module M00046, complete in this genome):
(1) Uracil <=> 5,6-Dihydrouracil. 5,6-Dihydrouracil + NADP+ <=> Uracil + NADPH + H+ (R00978, EC 1.3.1.2). Catalysed by dihydropyrimidine dehydrogenase (NADP+): DICPUDRAFT_94040.
(2) 5,6-Dihydrouracil <=> 3-Ureidopropionate. 5,6-Dihydrouracil + H2O <=> 3-Ureidopropionate (R02269, EC 3.5.2.2). Catalysed by dihydropyrimidinase: DICPUDRAFT_38705.
(3) 3-Ureidopropionate => beta-Alanine. 3-Ureidopropionate + H2O <=> beta-Alanine + CO2 + Ammonia (R00905, EC 3.5.1.6). Catalysed by beta-ureidopropionase: DICPUDRAFT_156598.
(4) New starting compound: Thymine <=> (R)-5,6-Dihydrothymine. (R)-5,6-Dihydrothymine + NADP+ <=> Thymine + NADPH + H+ (R01415, EC 1.3.1.2). Catalysed by dihydropyrimidine dehydrogenase (NADP+): DICPUDRAFT_94040.
(5) (R)-5,6-Dihydrothymine <=> (R)-3-Ureidoisobutyrate. (R)-5,6-Dihydrothymine + H2O <=> (R)-3-Ureidoisobutyrate (R03055, EC 3.5.2.2). Catalysed by dihydropyrimidinase: DICPUDRAFT_38705.
(6) (R)-3-Ureidoisobutyrate => (R)-3-Amino-2-methylpropanoate. (R)-3-Ureidoisobutyrate + H2O <=> (R)-3-Amino-2-methylpropanoate + CO2 + Ammonia (R04666, EC 3.5.1.6). Catalysed by beta-ureidopropionase: DICPUDRAFT_156598.

Pyrimidine deoxyribonucleotide biosynthesis, UDP => dTTP (module M00938, complete in this genome):
(1) UDP => dUDP. dUDP + Thioredoxin disulfide + H2O <=> Thioredoxin + UDP (R02018, EC 1.17.4.1). Catalysed by ribonucleoside-diphosphate reductase subunit M1: DICPUDRAFT_49298; ribonucleoside-diphosphate reductase subunit M2: DICPUDRAFT_56591.
(2) dUDP <=> dUTP. ATP + dUDP <=> ADP + dUTP (R02331, EC 2.7.4.6). Catalysed by nucleoside-diphosphate kinase: DICPUDRAFT_93125, DICPUDRAFT_97095.
(3) dUTP => dUMP. dUTP + H2O <=> dUMP + Diphosphate (R02100, EC 3.6.1.23). Catalysed by dUTP diphosphatase: DICPUDRAFT_39209, DICPUDRAFT_56203.
(4) dUMP => dTMP. 5,10-Methylenetetrahydrofolate + dUMP + NADPH + H+ <=> Tetrahydrofolate + dTMP + NADP+ (R06613, EC 2.1.1.148). Catalysed by thymidylate synthase (FAD): DICPUDRAFT_149635.
(5) dTMP => dTDP. ATP + dTMP <=> ADP + dTDP (R02094, EC 2.7.4.9). Catalysed by dTMP kinase: DICPUDRAFT_94946, DICPUDRAFT_97517.
(6) dTDP <=> dTTP. ATP + dTDP <=> ADP + dTTP (R02093, EC 2.7.4.6). Catalysed by nucleoside-diphosphate kinase: DICPUDRAFT_93125, DICPUDRAFT_97095.

Pyrimidine ribonucleotide biosynthesis, UMP => UDP/UTP,CDP/CTP (module M00052, complete in this genome):
(1) UMP <=> UDP. ATP + UMP <=> ADP + UDP (R00158, EC 2.7.4.14). Catalysed by UMP-CMP kinase: DICPUDRAFT_151373.
(2) UDP <=> UTP. ATP + UDP <=> ADP + UTP (R00156, EC 2.7.4.6). Catalysed by nucleoside-diphosphate kinase: DICPUDRAFT_93125, DICPUDRAFT_97095.
(3) UTP => CTP. ATP + UTP + Ammonia <=> ADP + Orthophosphate + CTP (R00571, EC 6.3.4.2). Catalysed by CTP synthase: DICPUDRAFT_153669. Alternatively: ATP + UTP + L-Glutamine + H2O <=> ADP + Orthophosphate + CTP + L-Glutamate (R00573, EC 6.3.4.2). Catalysed by CTP synthase: DICPUDRAFT_153669.
(4) CTP <=> CDP. ATP + CDP <=> ADP + CTP (R00570, EC 2.7.4.6). Catalysed by nucleoside-diphosphate kinase: DICPUDRAFT_93125, DICPUDRAFT_97095.

Deoxyribonucleotide biosynthesis, ADP/GDP/CDP/UDP => dATP/dGTP/dCTP/dUTP (module M00053, complete in this genome):
(1) ADP => dADP. dADP + Thioredoxin disulfide + H2O <=> Thioredoxin + ADP (R02017, EC 1.17.4.1). Catalysed by ribonucleoside-diphosphate reductase subunit M1: DICPUDRAFT_49298; ribonucleoside-diphosphate reductase subunit M2: DICPUDRAFT_56591.
(2) dADP => dATP. ATP + dADP <=> ADP + dATP (R01137, EC 2.7.4.6). Catalysed by nucleoside-diphosphate kinase: DICPUDRAFT_93125, DICPUDRAFT_97095.
(3) New starting compound: GDP => dGDP. dGDP + Thioredoxin disulfide + H2O <=> GDP + Thioredoxin (R02019, EC 1.17.4.1). Catalysed by ribonucleoside-diphosphate reductase subunit M1: DICPUDRAFT_49298; ribonucleoside-diphosphate reductase subunit M2: DICPUDRAFT_56591.
(4) dGDP => dGTP. ATP + dGDP <=> ADP + dGTP (R01857, EC 2.7.4.6). Catalysed by nucleoside-diphosphate kinase: DICPUDRAFT_93125, DICPUDRAFT_97095.
(5) New starting compound: CDP => dCDP. dCDP + Thioredoxin disulfide + H2O <=> Thioredoxin + CDP (R02024, EC 1.17.4.1). Catalysed by ribonucleoside-diphosphate reductase subunit M1: DICPUDRAFT_49298; ribonucleoside-diphosphate reductase subunit M2: DICPUDRAFT_56591.
(6) dCDP <=> dCTP. ATP + dCDP <=> ADP + dCTP (R02326, EC 2.7.4.6). Catalysed by nucleoside-diphosphate kinase: DICPUDRAFT_93125, DICPUDRAFT_97095.
(7) New starting compound: UDP => dUDP. Reaction R02018 (DICPUDRAFT_49298, DICPUDRAFT_56591), as in step 1 of module M00938.
(8) dUDP <=> dUTP. Reaction R02331 (DICPUDRAFT_93125, DICPUDRAFT_97095), as in step 2 of module M00938.

Further reactions:
* L-Glutamine => Carbamoyl phosphate. 2 ATP + L-Glutamine + HCO3- + H2O <=> 2 ADP + Orthophosphate + L-Glutamate + Carbamoyl phosphate (R00575, EC 6.3.5.5). Catalysed by carbamoyl-phosphate synthase / aspartate carbamoyltransferase / dihydroorotase: DICPUDRAFT_31008.
* Carbamoyl phosphate => N-Carbamoyl-L-aspartate. Carbamoyl phosphate + L-Aspartate <=> Orthophosphate + N-Carbamoyl-L-aspartate (R01397, EC 2.1.3.2). Catalysed by carbamoyl-phosphate synthase / aspartate carbamoyltransferase / dihydroorotase: DICPUDRAFT_31008.
* N-Carbamoyl-L-aspartate <=> (S)-Dihydroorotate. (S)-Dihydroorotate + H2O <=> N-Carbamoyl-L-aspartate (R01993, EC 3.5.2.3). Catalysed by carbamoyl-phosphate synthase / aspartate carbamoyltransferase / dihydroorotase: DICPUDRAFT_31008.
* Orotate + 5-Phospho-alpha-D-ribose 1-diphosphate <=> Orotidine 5'-phosphate. Orotidine 5'-phosphate + Diphosphate <=> Orotate + 5-Phospho-alpha-D-ribose 1-diphosphate (R01870, EC 2.4.2.10). Catalysed by uridine monophosphate synthetase: DICPUDRAFT_29684.
* Orotidine 5'-phosphate => UMP. Orotidine 5'-phosphate <=> UMP + CO2 (R00965, EC 4.1.1.23). Catalysed by uridine monophosphate synthetase: DICPUDRAFT_29684.
* Uracil => UMP. UMP + Diphosphate <=> Uracil + 5-Phospho-alpha-D-ribose 1-diphosphate (R00966, EC 2.4.2.9). Catalysed by uracil phosphoribosyltransferase: DICPUDRAFT_98151.
* UMP => Uridine. UMP + H2O <=> Uridine + Orthophosphate (R00963, EC 3.1.3.5). Catalysed by 5'-nucleotidase: DICPUDRAFT_49670.
* Uridine => UMP. ATP + Uridine <=> ADP + UMP (R00964, EC 2.7.1.48). Catalysed by uridine kinase: DICPUDRAFT_157773, DICPUDRAFT_24920, DICPUDRAFT_80781, DICPUDRAFT_98541.
* Uracil <=> Pseudouridine 5'-phosphate. Uracil + D-Ribose 5-phosphate <=> Pseudouridine 5'-phosphate + H2O (R01055, EC 4.2.1.70). Catalysed by pseudouridylate synthase / pseudouridine kinase: DICPUDRAFT_155738.
* Uridine => UMP. UTP + Uridine <=> UDP + UMP (R00967). Catalysed by uridine kinase: DICPUDRAFT_157773, DICPUDRAFT_24920, DICPUDRAFT_80781, DICPUDRAFT_98541.
* Uridine => UMP. GTP + Uridine <=> GDP + UMP (R00968, EC 2.7.1.48). Catalysed by uridine kinase: DICPUDRAFT_157773, DICPUDRAFT_24920, DICPUDRAFT_80781, DICPUDRAFT_98541.
* Uridine => UMP. ITP + Uridine <=> IDP + UMP (R00970). Catalysed by uridine kinase: DICPUDRAFT_157773, DICPUDRAFT_24920, DICPUDRAFT_80781, DICPUDRAFT_98541.
* Uridine <=> Uracil. Uridine + Orthophosphate <=> Uracil + alpha-D-Ribose 1-phosphate (R01876, EC 2.4.2.3). Catalysed by uridine phosphorylase: DICPUDRAFT_79031, DICPUDRAFT_79737.
* Uridine => UMP. dGTP + Uridine <=> dGDP + UMP (R01880). Catalysed by uridine kinase: DICPUDRAFT_157773, DICPUDRAFT_24920, DICPUDRAFT_80781, DICPUDRAFT_98541.
* Uridine => UMP. dTTP + Uridine <=> dTDP + UMP (R02097). Catalysed by uridine kinase: DICPUDRAFT_157773, DICPUDRAFT_24920, DICPUDRAFT_80781, DICPUDRAFT_98541.
* Uridine => UMP. dCTP + Uridine <=> dCDP + UMP (R02327). Catalysed by uridine kinase: DICPUDRAFT_157773, DICPUDRAFT_24920, DICPUDRAFT_80781, DICPUDRAFT_98541.
* Uridine => UMP. dUTP + Uridine <=> dUDP + UMP (R02332). Catalysed by uridine kinase: DICPUDRAFT_157773, DICPUDRAFT_24920, DICPUDRAFT_80781, DICPUDRAFT_98541.
* dUMP => dUDP. ATP + dUMP <=> ADP + dUDP (R02098, EC 2.7.4.9). Catalysed by dTMP kinase: DICPUDRAFT_94946, DICPUDRAFT_97517.
* dUMP => Deoxyuridine. dUMP + H2O <=> Deoxyuridine + Orthophosphate (R02102, EC 3.1.3.5, 3.1.3.89). Catalysed by 5'-nucleotidase: DICPUDRAFT_49670; 5'-deoxynucleotidase: DICPUDRAFT_32675.
* Deoxyuridine => dUMP. ATP + Deoxyuridine <=> ADP + dUMP (R02099, EC 2.7.1.21). Catalysed by thymidine kinase: DICPUDRAFT_49097.
* Deoxyuridine <=> Uracil. Deoxyuridine + Orthophosphate <=> Uracil + 2-Deoxy-D-ribose 1-phosphate (R02484, EC 2.4.2.3). Catalysed by uridine phosphorylase: DICPUDRAFT_79031, DICPUDRAFT_79737.
* dTMP => Thymidine. dTMP + H2O <=> Thymidine + Orthophosphate (R01569, EC 3.1.3.5, 3.1.3.89). Catalysed by 5'-nucleotidase: DICPUDRAFT_49670; 5'-deoxynucleotidase: DICPUDRAFT_32675.
* Thymidine => dTMP. ATP + Thymidine <=> ADP + dTMP (R01567, EC 2.7.1.21). Catalysed by thymidine kinase: DICPUDRAFT_49097.
* UTP => dUTP. dUTP + Thioredoxin disulfide + H2O <=> UTP + Thioredoxin (R02023, EC 1.17.4.2). Catalysed by ribonucleoside-triphosphate reductase (thioredoxin): DICPUDRAFT_51421.
* Cytidine => CMP. ATP + Cytidine <=> ADP + CMP (R00513, EC 2.7.1.48). Catalysed by uridine kinase: DICPUDRAFT_157773, DICPUDRAFT_24920, DICPUDRAFT_80781, DICPUDRAFT_98541.
* CMP => Cytidine. CMP + H2O <=> Cytidine + Orthophosphate (R00511, EC 3.1.3.5). Catalysed by 5'-nucleotidase: DICPUDRAFT_49670.
* Cytidine => CMP. UTP + Cytidine <=> UDP + CMP (R00516). Catalysed by uridine kinase: DICPUDRAFT_157773, DICPUDRAFT_24920, DICPUDRAFT_80781, DICPUDRAFT_98541.
* CMP <=> CDP. ATP + CMP <=> ADP + CDP (R00512, EC 2.7.4.14). Catalysed by UMP-CMP kinase: DICPUDRAFT_151373.
* dCMP => Deoxycytidine. dCMP + H2O <=> Deoxycytidine + Orthophosphate (R01664, EC 3.1.3.5, 3.1.3.89). Catalysed by 5'-nucleotidase: DICPUDRAFT_49670; 5'-deoxynucleotidase: DICPUDRAFT_32675.
* Deoxycytidine => dCMP. ATP + Deoxycytidine <=> ADP + dCMP (R01666, EC 2.7.1.74). Catalysed by deoxyadenosine/deoxycytidine kinase: DICPUDRAFT_54025.
* dCMP <=> dCDP. ATP + dCMP <=> ADP + dCDP (R01665, EC 2.7.4.14). Catalysed by UMP-CMP kinase: DICPUDRAFT_151373.
* 2'-Deoxy-5-hydroxymethylcytidine-5'-diphosphate => 2'-Deoxy-5-hydroxymethylcytidine-5'-triphosphate. 2'-Deoxy-5-hydroxymethylcytidine-5'-diphosphate + ATP <=> 2'-Deoxy-5-hydroxymethylcytidine-5'-triphosphate + ADP (R00139, EC 2.7.4.6). Catalysed by nucleoside-diphosphate kinase: DICPUDRAFT_93125, DICPUDRAFT_97095.
* Deoxycytidine => Deoxyuridine. Deoxycytidine + H2O <=> Deoxyuridine + Ammonia (R02485, EC 3.5.4.5). Catalysed by cytidine deaminase: DICPUDRAFT_153916.
* dCTP => dUTP. dCTP + H2O <=> dUTP + Ammonia (R02325, EC 3.5.4.13). Catalysed by dCTP deaminase: DICPUDRAFT_148089, DICPUDRAFT_51527.
* Cytidine => CMP. GTP + Cytidine <=> GDP + CMP (R00517, EC 2.7.1.48). Catalysed by uridine kinase: DICPUDRAFT_157773, DICPUDRAFT_24920, DICPUDRAFT_80781, DICPUDRAFT_98541.
* Cytidine => CMP. dATP + Cytidine <=> dADP + CMP (R01548). Catalysed by uridine kinase: DICPUDRAFT_157773, DICPUDRAFT_24920, DICPUDRAFT_80781, DICPUDRAFT_98541.
* Cytidine => Uridine. Cytidine + H2O <=> Uridine + Ammonia (R01878, EC 3.5.4.5). Catalysed by cytidine deaminase: DICPUDRAFT_153916.
* Cytidine => CMP. dGTP + Cytidine <=> dGDP + CMP (R02091). Catalysed by uridine kinase: DICPUDRAFT_157773, DICPUDRAFT_24920, DICPUDRAFT_80781, DICPUDRAFT_98541.
* Cytidine => CMP. dCTP + Cytidine <=> dCDP + CMP (R02371). Catalysed by uridine kinase: DICPUDRAFT_157773, DICPUDRAFT_24920, DICPUDRAFT_80781, DICPUDRAFT_98541.
* Cytidine => CMP. dUTP + Cytidine <=> dUDP + CMP (R02372). Catalysed by uridine kinase: DICPUDRAFT_157773, DICPUDRAFT_24920, DICPUDRAFT_80781, DICPUDRAFT_98541.
* CTP => dCTP. dCTP + Thioredoxin disulfide + H2O <=> CTP + Thioredoxin (R02022, EC 1.17.4.2). Catalysed by ribonucleoside-triphosphate reductase (thioredoxin): DICPUDRAFT_51421.
* Pseudouridine => Pseudouridine 5'-phosphate. ATP + Pseudouridine <=> ADP + Pseudouridine 5'-phosphate (R03315, EC 2.7.1.83). Catalysed by pseudouridylate synthase / pseudouridine kinase: DICPUDRAFT_155738.

Modules complete in this genome:
* Pyrimidine degradation, uracil => beta-alanine, thymine => 3-aminoisobutanoate (M00046)
* Pyrimidine ribonucleotide biosynthesis, UMP => UDP/UTP,CDP/CTP (M00052)
* Deoxyribonucleotide biosynthesis, ADP/GDP/CDP/UDP => dATP/dGTP/dCTP/dUTP (M00053)
* Pyrimidine deoxyribonucleotide biosynthesis, UDP => dTTP (M00938)
